Solute transport > carrier-mediated transport > APC superfamily > NCS-2 family
Setaria viridis, MapMan bin assignment (PLAZA 5.0)

Identifier: 24.2.3.3
Parent bin: Solute transport > carrier-mediated transport > APC superfamily
Child terms with annotated genes: Solute transport > carrier-mediated transport > APC superfamily > NCS-2 family > purine transporter (AZG) (2); Solute transport > carrier-mediated transport > APC superfamily > NCS-2 family > solute transporter (NAT) (12)

Solute transport > carrier-mediated transport > APC superfamily > NCS-2 family > purine transporter (AZG) (2):
- LOC117842628 (adenine/guanine permease AZG2)
- LOC117847082 (adenine/guanine permease AZG1)

Solute transport > carrier-mediated transport > APC superfamily > NCS-2 family > solute transporter (NAT) (12):
LOC117837867, LOC117840338, LOC117837644, LOC117854450, LOC117855976, LOC117840275, LOC117862103, LOC117859549, LOC117844602, LOC117846056, LOC117849574, LOC117845472
